Citric acid cycle in Bacteroides uniformis ERR2230106
Subsystem of AGORA2 Bacteroides uniformis ERR2230106, a genome-scale metabolic model of Bacteroides uniformis ERR2230106, version 2.01. It holds 16 reactions and 14 genes.

1. aconitase (half-reaction A, Citrate hydro-lyase) (ACONTa), EC 4.2.1.3
   Citrate <=> cis-Aconitate + H2O  (cytosol)
   Genes: ERR2230106.contigs.RAST.CDS.3524 and unknown gene

2. aconitase (half-reaction B, Isocitrate hydro-lyase) (ACONTb), EC 4.2.1.3
   cis-Aconitate + H2O <=> Isocitrate  (cytosol)
   Genes: unknown gene and ERR2230106.contigs.RAST.CDS.3524

3. isocitrate dehydrogenase NAD (ICDHx), EC 1.1.1.41
   Isocitrate + NAD+ <=> 2-Oxoglutarate + CO2 + NADH  (cytosol)

4. isocitrate dehydrogenase (NADP) (ICDHyr), EC 1.1.1.42
   Isocitrate + NADP+ <=> 2-Oxoglutarate + CO2 + NADPH  (cytosol)

5. 2-oxoglutarate synthase (rev) (OOR2r), EC 1.2.7.3
   CO2 + Reduced ferredoxin + Succinyl-CoA <=> 2-Oxoglutarate + CoA + Oxidized ferredoxin + H+  (cytosol)
   Genes: (ERR2230106.contigs.RAST.CDS.1693 or ERR2230106.contigs.RAST.CDS.4056) or ERR2230106.contigs.RAST.CDS.1696 or (ERR2230106.contigs.RAST.CDS.1695 or ERR2230106.contigs.RAST.CDS.4057) or ERR2230106.contigs.RAST.CDS.1692

6. Oxaloacetate synthase, reversible (OAASr), EC 2.3.3.1, 2.3.3.3, 4.1.3.7
   Citrate + CoA + H+ <=> Acetyl-CoA + H2O + Oxaloacetate  (cytosol)
   Genes: ERR2230106.contigs.RAST.CDS.3522

7. Malate Dehydrogenase (MDH), EC 1.1.1.299, 1.1.1.37
   L-malate + NAD+ <=> H+ + NADH + Oxaloacetate  (cytosol)
   Genes: ERR2230106.contigs.RAST.CDS.1422 or ERR2230106.contigs.RAST.CDS.862

8. phosphoenolpyruvate carboxykinase (PPCKr), EC 4.1.1.49
   ATP + Oxaloacetate <=> ADP + CO2 + Phosphoenolpyruvate  (cytosol)
   Genes: ERR2230106.contigs.RAST.CDS.4065

9. succinate dehyrdogenase (SUCD4), EC 1.3.99.1
   FADH2 + Ubiquinone-8 <=> FAD + Ubiquinol-8  (cytosol)
   Genes: ERR2230106.contigs.RAST.CDS.4154 and ERR2230106.contigs.RAST.CDS.4153

10. fumarate reductase (FRD2), EC 1.3.99.1
   Fumarate + Menaquinol 8 => Menaquinone 8 + Succinate  (cytosol)
   Genes: ERR2230106.contigs.RAST.CDS.4153 or (ERR2230106.contigs.RAST.CDS.4154 and ERR2230106.contigs.RAST.CDS.4153)

11. succinate dehydrogenase (SUCD1), EC 1.3.5.2
   FAD + Succinate <=> FADH2 + Fumarate  (cytosol)
   Genes: ERR2230106.contigs.RAST.CDS.4153 and unknown gene and ERR2230106.contigs.RAST.CDS.4154

12. fumarate reductase (FRD3), EC 1.3.99.1
   2-Demethylmenaquinol 8 + Fumarate => 2-Demethylmenaquinone 8 + Succinate  (cytosol)
   Genes: ERR2230106.contigs.RAST.CDS.4153 or (ERR2230106.contigs.RAST.CDS.4153 and ERR2230106.contigs.RAST.CDS.4154)

13. succinate dehydrogenase (irreversible) (SUCDi), EC 1.3.5.2
   Ubiquinone-8 + Succinate => Fumarate + Ubiquinol-8  (cytosol)
   Genes: ERR2230106.contigs.RAST.CDS.4153 or (ERR2230106.contigs.RAST.CDS.4154 and ERR2230106.contigs.RAST.CDS.4153)

14. fumarate reductase (FRD7), EC 1.3.99.1
   Fumarate + Ubiquinol-8 => Ubiquinone-8 + Succinate  (cytosol)

15. succinyl-CoA synthetase (ADP-forming) (SUCOAS), EC 6.2.1.5
   ATP + CoA + Succinate <=> ADP + phosphate + Succinyl-CoA  (cytosol)

16. Fumarase (FUM), EC 4.2.1.2
   Fumarate + H2O <=> L-malate  (cytosol)
   Genes: ERR2230106.contigs.RAST.CDS.1089